NAD(+) biosynthesis in Octadecabacter temperatus

Class: Cofactor biosynthesis. Proteins placed by automatic annotation (unreviewed entries).

Sub-pathway: iminoaspartate from L-aspartate (dehydrogenase route)
Step 1 of 1: aspartate dehydrogenase (EC 1.4.1.21). Genes: nadX (OSB_07960, A0A0K0Y3B4)
  L-aspartate + NADP(+) + H2O = oxaloacetate + NH4(+) + NADPH + H(+) [RHEA:11784]
  L-aspartate + NAD(+) + H2O = oxaloacetate + NH4(+) + NADH + H(+) [RHEA:11788]

Sub-pathway: iminoaspartate from L-aspartate (oxidase route)
Step 1 of 1: L-aspartate oxidase (EC 1.4.3.16). Genes: nadB_2 (OSB_18290, A0A0K0Y619)
  L-aspartate + O2 = iminosuccinate + H2O2 [RHEA:25876]

Sub-pathway: nicotinate D-ribonucleotide from nicotinate
Step 1 of 1: nicotinate phosphoribosyltransferase (EC 6.3.4.21). Genes: pncB (OSB_00120, A0A0K0Y121)
  5-phospho-alpha-D-ribose 1-diphosphate + nicotinate + ATP + H2O = nicotinate beta-D-ribonucleotide + ADP + phosphate + diphosphate [RHEA:36163]

Sub-pathway: quinolinate from L-kynurenine
Step 2 of 3: kynureninase (EC 3.7.1.3). Genes: kynU (OSB_26960, A0A0K0Y8I9)
  3-hydroxy-L-kynurenine + H2O = 3-hydroxyanthranilate + L-alanine + H(+) [RHEA:25143]
  L-kynurenine + H2O = anthranilate + L-alanine + H(+) [RHEA:16813]

Sub-pathway: quinolinate from iminoaspartate
Step 1 of 1: quinolinate synthase (EC 2.5.1.72). Genes: nadA (OSB_18300, A0A0K0Y648)
  iminosuccinate + dihydroxyacetone phosphate = quinolinate + phosphate + 2 H2O + H(+) [RHEA:25888]

Sub-pathway: nicotinate D-ribonucleotide from quinolinate
Step 1 of 1: nicotinate-nucleotide diphosphorylase (carboxylating) (EC 2.4.2.19). Genes: nadC (OSB_18280, A0A0K0Y5X9)
  nicotinate beta-D-ribonucleotide + CO2 + diphosphate = quinolinate + 5-phospho-alpha-D-ribose 1-diphosphate + 2 H(+) [RHEA:12733]

Sub-pathway: deamido-NAD(+) from nicotinate D-ribonucleotide
Step 1 of 1: nicotinate-nucleotide adenylyltransferase (EC 2.7.7.18). Genes: nadD (OSB_25700, A0A0K0Y860)
  nicotinate beta-D-ribonucleotide + ATP + H(+) = deamido-NAD(+) + diphosphate [RHEA:22860]

Sub-pathway: NAD(+) from deamido-NAD(+) (L-Gln route)
Step 1 of 1: NAD(+) synthase (glutamine-hydrolyzing) (EC 6.3.5.1). Genes: nadE (OSB_25880, A0A0K0Y828)
  deamido-NAD(+) + L-glutamine + ATP + H2O = L-glutamate + AMP + diphosphate + NAD(+) + H(+) [RHEA:24384]
